Pathway: Cysteine and methionine metabolism - Pelolinea submarina
KEGG pathway psub00270
Organism: Pelolinea submarina (Prokaryotes > Bacteria > Chloroflexota > Pelolinea)
Projected from a reference pathway through KEGG orthologs, so not all of it need apply to this organism.
Class: Metabolism > Amino acid metabolism

Cysteine and methionine are sulfur-containing amino acids. Cysteine is synthesized from serine through different pathways in different organism groups. In bacteria and plants, cysteine is converted from serine (via acetylserine) by transfer of hydrogen sulfide. In animals, methionine-derived homocysteine is used as sulfur source and its condensation product with serine (cystathionine) is converted to cysteine. Cysteine is metabolized to pyruvate in multiple routes. Methionine is an essential amino acid, which animals cannot synthesize. In bacteria and plants, methionine is synthesized from aspartate. S-Adenosylmethionine (SAM), synthesized from methionine and ATP, is a methyl group donor in many important transfer reactions including DNA methylation for regulation of gene expression. SAM may also be used to regenerate methionine in the methionine salvage pathway.

## Cysteine biosynthesis, serine => cysteine (module M00021, complete in this genome)
1) L-Serine <=> O-Acetyl-L-serine. L-Serine + Acetyl-CoA <=> O-Acetyl-L-serine + CoA (R00586, EC 2.3.1.30). Catalysed by serine O-acetyltransferase: Pelsub_P0069.
2) O-Acetyl-L-serine + Hydrogen sulfide => L-Cysteine. O-Acetyl-L-serine + Hydrogen sulfide <=> L-Cysteine + Acetate (R00897, EC 2.5.1.47). Catalysed by cysteine synthase: Pelsub_P0068, Pelsub_P2189.

## Methionine biosynthesis, aspartate => homoserine => methionine (module M00017, partly present)
1) L-Aspartate => 4-Phospho-L-aspartate. ATP + L-Aspartate <=> ADP + 4-Phospho-L-aspartate (R00480, EC 2.7.2.4). Catalysed by aspartate kinase: Pelsub_P3022.
2) 4-Phospho-L-aspartate => L-Aspartate 4-semialdehyde. L-Aspartate 4-semialdehyde + Orthophosphate + NADP+ <=> 4-Phospho-L-aspartate + NADPH + H+ (R02291, EC 1.2.1.11). Catalysed by aspartate-semialdehyde dehydrogenase: Pelsub_P3023.
3) L-Aspartate 4-semialdehyde <=> L-Homoserine. L-Homoserine + NAD+ <=> L-Aspartate 4-semialdehyde + NADH + H+ (R01773, EC 1.1.1.3). Catalysed by homoserine dehydrogenase: Pelsub_P0041. Alternatively: L-Homoserine + NADP+ <=> L-Aspartate 4-semialdehyde + NADPH + H+ (R01775, EC 1.1.1.3). Catalysed by homoserine dehydrogenase: Pelsub_P0041.
4) L-Homoserine <=> O-Succinyl-L-homoserine. Succinyl-CoA + L-Homoserine <=> CoA + O-Succinyl-L-homoserine (R01777, EC 2.3.1.46). Catalysed by homoserine O-succinyltransferase/O-acetyltransferase: Pelsub_P1534.
5) O-Succinyl-L-homoserine => L-Cystathionine. Reaction R03260. No gene is listed for this step.
6) From the product of step 3: L-Homoserine => O-Phospho-L-homoserine. ATP + L-Homoserine <=> ADP + O-Phospho-L-homoserine (R01771, EC 2.7.1.39). Catalysed by homoserine kinase: Pelsub_P1584.
7) O-Phospho-L-homoserine => L-Cystathionine. Reaction R13363. No gene is listed for this step.
8) L-Cystathionine => L-Homocysteine. L-Cystathionine + H2O <=> L-Homocysteine + Ammonia + Pyruvate (R01286, EC 4.4.1.13). Catalysed by cysteine-S-conjugate beta-lyase: Pelsub_P1400.
9) L-Homocysteine => L-Methionine. 5-Methyltetrahydrofolate + L-Homocysteine <=> Tetrahydrofolate + L-Methionine (R00946, EC 2.1.1.13). Catalysed by 5-methyltetrahydrofolate--homocysteine methyltransferase: Pelsub_P1682, Pelsub_P2627; methionine synthase / methylenetetrahydrofolate reductase (NADH): Pelsub_P2628. Alternatively: 5-Methyltetrahydropteroyltri-L-glutamate + L-Homocysteine <=> Tetrahydropteroyltri-L-glutamate + L-Methionine (R04405, EC 2.1.1.14). Catalysed by 5-methyltetrahydropteroyltriglutamate--homocysteine methyltransferase: Pelsub_P1507.

## Methionine degradation (module M00035, partly present)
1) L-Methionine => S-Adenosyl-L-methionine. Orthophosphate + Diphosphate + S-Adenosyl-L-methionine <=> ATP + L-Methionine + H2O (R00177, EC 2.5.1.6). Catalysed by S-adenosylmethionine synthetase: Pelsub_P2558.
2) S-Adenosyl-L-methionine => S-Adenosyl-L-homocysteine. S-Adenosyl-L-methionine + DNA cytosine <=> S-Adenosyl-L-homocysteine + 5-Methylcytosine in DNA (R04858, EC 2.1.1.37). Catalysed by DNA (cytosine-5)-methyltransferase 1: Pelsub_P1367.
3) S-Adenosyl-L-homocysteine => L-Homocysteine. S-Adenosyl-L-homocysteine + H2O <=> Adenosine + L-Homocysteine (R00192, EC 3.13.2.1). Catalysed by adenosylhomocysteinase: Pelsub_P2156.
4) L-Serine + L-Homocysteine => L-Cystathionine. Reaction R01290. No gene is listed for this step.

## Further reactions
- 5'-Methylthioadenosine => S-Methyl-5-thio-D-ribose 1-phosphate. 5'-Methylthioadenosine + Orthophosphate <=> Adenine + S-Methyl-5-thio-D-ribose 1-phosphate (R01402, EC 2.4.2.28). Catalysed by 5'-methylthioadenosine phosphorylase: Pelsub_P1423; purine-nucleoside/S-methyl-5'-thioadenosine phosphorylase / adenosine deaminase: Pelsub_P1707.
- S-Methyl-5-thio-D-ribose 1-phosphate <=> S-Methyl-5-thio-D-ribulose 1-phosphate (R04420, EC 5.3.1.23). Catalysed by methylthioribose-1-phosphate isomerase: Pelsub_P2158.
- 2-Hydroxy-3-keto-5-methylthiopentenyl-1-phosphate => 1,2-Dihydroxy-5-(methylthio)pent-1-en-3-one. 2-Hydroxy-3-keto-5-methylthiopentenyl-1-phosphate + H2O <=> 1,2-Dihydroxy-5-(methylthio)pent-1-en-3-one + Orthophosphate (R07394, EC 3.1.3.87). Catalysed by 2-hydroxy-3-keto-5-methylthiopentenyl-1-phosphate phosphatase: Pelsub_P1020.
- Methanethiol => L-Methionine. O-Acetyl-L-homoserine + Methanethiol <=> L-Methionine + Acetate (R00651, EC 2.5.1.49). Catalysed by O-acetylhomoserine (thiol)-lyase: Pelsub_P1533.
- 5'-Methylthioadenosine => 5'-S-Methyl-5'-thioinosine. 5'-Methylthioadenosine + H2O <=> 5'-S-Methyl-5'-thioinosine + Ammonia (R09660, EC 3.5.4.31). Catalysed by 5-methylthioadenosine/S-adenosylhomocysteine deaminase: Pelsub_P0805, Pelsub_P1653, Pelsub_P1980, Pelsub_P2163, Pelsub_P2779, Pelsub_P2887.
- S-Inosyl-L-homocysteine => S-Adenosyl-L-homocysteine. S-Adenosyl-L-homocysteine + H2O <=> S-Inosyl-L-homocysteine + Ammonia (R00193, EC 3.5.4.28). Catalysed by 5-methylthioadenosine/S-adenosylhomocysteine deaminase: Pelsub_P0805, Pelsub_P1653, Pelsub_P1980, Pelsub_P2163, Pelsub_P2779, Pelsub_P2887.
- L-Homoserine => O-Acetyl-L-homoserine. Acetyl-CoA + L-Homoserine <=> CoA + O-Acetyl-L-homoserine (R01776, EC 2.3.1.31). Catalysed by homoserine O-succinyltransferase/O-acetyltransferase: Pelsub_P1534.
- O-Acetyl-L-homoserine => L-Homocysteine. O-Acetyl-L-homoserine + Hydrogen sulfide <=> L-Homocysteine + Acetate (R01287, EC 2.5.1.49). Catalysed by O-acetylhomoserine (thiol)-lyase: Pelsub_P1533.
- O-Acetyl-L-homoserine => L-Homocysteine. O-Acetyl-L-homoserine + Thiosulfate + Thioredoxin + H+ <=> L-Homocysteine + Sulfite + Thioredoxin disulfide + Acetate (R02026). Catalysed by O-acetylhomoserine (thiol)-lyase: Pelsub_P1533.
- 2-Oxobutanoate <=> (S)-2-Aminobutanoate. (S)-2-Aminobutanoate + 2-Oxoglutarate <=> 2-Oxobutanoate + L-Glutamate (R10991, EC 2.6.1.42). Catalysed by branched-chain amino acid aminotransferase: Pelsub_P0437.
- L-Cysteine <=> Pyruvate. L-Cysteine + H2O <=> Hydrogen sulfide + Pyruvate + Ammonia (R00782, EC 4.4.1.13). Catalysed by cysteine-S-conjugate beta-lyase: Pelsub_P1400.
- 3-Sulfino-L-alanine => 3-Sulfinylpyruvate. 3-Sulfino-L-alanine + 2-Oxoglutarate <=> 3-Sulfinylpyruvate + L-Glutamate (R02619, EC 2.6.1.1). Catalysed by aspartate aminotransferase: Pelsub_P1216.
- Mercaptopyruvate => 3-Mercaptolactate. 3-Mercaptolactate + NAD+ <=> Mercaptopyruvate + NADH + H+ (R03104, EC 1.1.1.27). Catalysed by L-lactate dehydrogenase: Pelsub_P0911.
- L-Cysteine <=> Mercaptopyruvate. L-Cysteine + 2-Oxoglutarate <=> Mercaptopyruvate + Glutamate (R00896, EC 2.6.1.1). Catalysed by aspartate aminotransferase: Pelsub_P1216.
- L-Cysteate <=> 3-Sulfopyruvate. L-Cysteate + 2-Oxoglutarate <=> 3-Sulfopyruvate + L-Glutamate (R02433, EC 2.6.1.1). Catalysed by aspartate aminotransferase: Pelsub_P1216.
- L-Cysteine <=> D-Cysteine (R00903, EC 5.1.1.10). Catalysed by amino-acid racemase: Pelsub_P0475.
- L-Cystine => Thiocysteine. L-Cystine + H2O <=> Pyruvate + Ammonia + Thiocysteine (R02408, EC 4.4.1.13). Catalysed by cysteine-S-conjugate beta-lyase: Pelsub_P1400.
- 3-Phosphonooxypyruvate <=> 3-Phospho-D-glycerate. 3-Phospho-D-glycerate + NAD+ <=> 3-Phosphonooxypyruvate + NADH + H+ (R01513, EC 1.1.1.95). Catalysed by D-3-phosphoglycerate dehydrogenase / 2-oxoglutarate reductase: Pelsub_P0993, Pelsub_P2682.
- O-Phospho-L-serine => L-Cysteine. O-Phospho-L-serine + Hydrogen sulfide <=> L-Cysteine + Orthophosphate (R07274, EC 2.5.1.47). Catalysed by cysteine synthase: Pelsub_P0068, Pelsub_P2189.

## Modules complete in this genome
- Cysteine biosynthesis, serine => cysteine (M00021)
